Organism: Haladaptatus halobius PSR5, genome GCF_020618475.1 (Euryarchaeota); 4 of 9 orthologous groups of one pathway present.

- SecY, Preprotein translocase subunit SecY (COG0201): LIW51_RS12120 (WP_227374383.1, 491 aa)
- Srp, Signal recognition particle GTPase Srp/Ffh (COG0541): LIW51_RS14345 (WP_227374790.1, 461 aa)
- FtsY, Signal recognition particle GTPase FtsY (COG0552): LIW51_RS14385 (WP_227374796.1, 366 aa)
- Oxa1, Archaeal membrane insertase Oxa1/YidC (COG1422): LIW51_RS11985 (WP_227374358.1, 302 aa), LIW51_RS14920 (WP_227376818.1, 126 aa), LIW51_RS34230 (WP_227380473.1, 304 aa)
Not found in this genome: SecA (COG0653), SecB (COG1952), SecE (COG0690), SecG (COG1314), YidC (COG0706)

Pathway or system: Sec pathway.
